Organism: Flavobacterium petrolei. Proteins placed by automatic annotation (unreviewed entries).

Member: long-chain-fatty-acyl-CoA reductase (EC 1.2.1.50). Genes: DR871_013955 (A0A482TRV9)
  a long-chain fatty aldehyde + NADP(+) + CoA = a long-chain fatty acyl-CoA + NADPH + H(+) [RHEA:15437]

Pathway: fatty acid reduction for biolumincescence (lipid metabolism) in Flavobacterium petrolei.
